MapMan bin: RNA processing > RNA modification > snRNA maturation > DSP snRNA processing complex > component DSP3/SIEL
Species: Arabidopsis thaliana
Database: MapMan bin assignment (MapMan store resource 532)
Identifier: 16.2.3.1.3
Parent bin: RNA processing > RNA modification > snRNA maturation > DSP snRNA processing complex

Genes assigned to this bin (1):
- SIEL (ARM repeat superfamily protein)
